L-proline biosynthesis in Galbula dea

Class: Amino-acid biosynthesis. Proteins placed by automatic annotation (unreviewed entries).

Sub-pathway: L-glutamate 5-semialdehyde from L-glutamate
Step 2 of 2: glutamate-5-semialdehyde dehydrogenase (EC 1.2.1.41); glutamate 5-kinase (EC 2.7.2.11). Genes: Aldh18a1 (GALDEA_R04135, A0A7K9SP67)
  L-glutamate 5-semialdehyde + phosphate + NADP(+) = L-glutamyl 5-phosphate + NADPH + H(+) [RHEA:19541]
  L-glutamate + ATP = L-glutamyl 5-phosphate + ADP [RHEA:14877]

Sub-pathway: L-glutamate 5-semialdehyde from L-ornithine
Step 1 of 1: ornithine aminotransferase (EC 2.6.1.13). Genes: Oat (GALDEA_R10222, A0A7K9T3I7)
  a 2-oxocarboxylate + L-ornithine = L-glutamate 5-semialdehyde + an L-alpha-amino acid [RHEA:13877]
  L-ornithine + 2-oxoglutarate = L-glutamate 5-semialdehyde + L-glutamate [RHEA:25160]

Sub-pathway: L-proline from L-glutamate 5-semialdehyde
Step 1 of 1: pyrroline-5-carboxylate reductase (EC 1.5.1.2). Genes: Pycr3 (GALDEA_R00024, A0A7K9SX49)
  L-proline + NAD(+) = (S)-1-pyrroline-5-carboxylate + NADH + 2 H(+) [RHEA:14105]
  L-proline + NADP(+) = (S)-1-pyrroline-5-carboxylate + NADPH + 2 H(+) [RHEA:14109]
Step 1 of 1: pyrroline-5-carboxylate reductase (EC 1.5.1.2). Genes: Pycr2 (GALDEA_R07877, A0A7K9SZH8)
  L-proline + NADP(+) = (S)-1-pyrroline-5-carboxylate + NADPH + 2 H(+) [RHEA:14109]
  L-proline + NAD(+) = (S)-1-pyrroline-5-carboxylate + NADH + 2 H(+) [RHEA:14105]
